# Photosynthesis > photophosphorylation > photosystem II > PS-II complex > oxygen-evolving center (OEC) extrinsic components > component OEC33/PsbO

Organism: Erigeron canadensis
Source: MapMan bin assignment (PLAZA 5.0)

Genes assigned to this bin (2):
- ECA232G2953
- ECA238G1538

Identifier: 1.1.1.2.2.1
Parent bin: Photosynthesis > photophosphorylation > photosystem II > PS-II complex > oxygen-evolving center (OEC) extrinsic components
